Transport, Outer Membrane in Parachlamydia acanthamoebae UV 7
Subsystem of EMBL GEMs Parachlamydia acanthamoebae UV 7, a genome-scale metabolic model of Parachlamydia acanthamoebae UV 7. It holds 12 reactions and 6 genes.
The model file names no subsystems; reactions are grouped by the subsystem or pathway that their identifiers have in BiGG, VMH, KEGG or MetaCyc, so a group may be only a fragment of its pathway.

1. 2-oxobutanoate transport via diffusion (extracellular to periplasm)
   2-Oxobutanoate [extracellular space] ⇌ 2-Oxobutanoate [periplasm]
   Genes: WP_006341532.1

2. 3OXOADPt LPAREN ex RPAREN
   3-Oxoadipate [extracellular space] ⇌ 3-Oxoadipate [periplasm]

3. Arsenate transporter (extracellular to periplasm)
   Arsenate [extracellular space] ⇌ Arsenate [periplasm]
   Genes: WP_006341532.1

4. Fe-enterobactin transport via ton system (extracellular)
   Fe-enterobactin [extracellular space] + H+ [periplasm] → H+ [cytosol] + Fe-enterobactin [periplasm]

5. Guanine transport via diffusion (extracellular to periplasm)
   Guanine [extracellular space] ⇌ Guanine [periplasm]
   Genes: WP_006341532.1

6. KDO(2)-lipid IV A transport via vector (periplasm to extracellular)
   KDO(2)-lipid IV(A) [periplasm] → KDO(2)-lipid IV(A) [extracellular space]

7. Oxalate:Formate antiporter (extracellular to periplasm)
   Oxalate [extracellular space] ⇌ Oxalate [periplasm]
   Genes: WP_006341532.1

8. Toluene  outer membrane porin transport
   Toluene [extracellular space] ⇌ Toluene [periplasm]
   Genes: WP_006341532.1 or WP_006341842.1

9. Novobiocin transport via diffusion (extracellular to periplasm)
   Novobiocin [extracellular space] ⇌ Novobiocin [periplasm]
   Genes: none (spontaneous)

10. Novobiocin transport via TolC system
   H+ [periplasm] + Novobiocin [periplasm] → H+ [cytosol] + Novobiocin [extracellular space]
   Genes: (WP_006341148.1 and WP_013924191.1 and WP_013925352.1) or (WP_013924191.1 and WP_013925351.1 and WP_013925352.1)

11. Rifampin transport via diffusion (extracellular to periplasm)
   Rifampin [extracellular space] ⇌ Rifampin [periplasm]
   Genes: none (spontaneous)

12. Rifampin transport via TolC system
   H+ [periplasm] + Rifampin [periplasm] → H+ [cytosol] + Rifampin [extracellular space]
   Genes: (WP_006341148.1 and WP_013924191.1 and WP_013925352.1) or (WP_013924191.1 and WP_013925351.1 and WP_013925352.1)

Genes: WP_006341532.1, WP_006341148.1, WP_013924191.1, WP_013925352.1, WP_013925351.1, WP_006341842.1